EMBL GEMs Sphingopyxis fribergensis Kp5 2: Polyprenyl Metabolism
Organism: Sphingopyxis fribergensis Kp5 2
3 reactions and 2 genes.
The model file names no subsystems; reactions are grouped by the subsystem or pathway that their identifiers have in BiGG, VMH, KEGG or MetaCyc, so a group may be only a fragment of its pathway.

1. Decaprenyl synthase, EC 2.5.1.91
   Farnesyl diphosphate + 7 Isopentenyl diphosphate => 7 Diphosphate + All trans Decaprenyl diphosphate  (cytosol)
   Genes: WP_039576067.1

2. Undecaprenyl-diphosphate synthase
   Isopentenyl diphosphate + All trans Decaprenyl diphosphate => Diphosphate + Undecaprenyl diphosphate  (cytosol)
   Genes: WP_039576067.1

3. 2C-methyl-D-erythritol 2,4 cyclodiphosphate dehydratase
   2-C-methyl-D-erythritol 2,4-cyclodiphosphate + H+ => 1-hydroxy-2-methyl-2-(E)-butenyl 4-diphosphate + H2O  (cytosol)
   Genes: WP_039576463.1

Genes: WP_039576067.1, WP_039576463.1